One subsystem of EMBL GEMs Pseudooceanicola batsensis HTCC2597, a genome-scale metabolic model of Pseudooceanicola batsensis HTCC2597: 15 reactions and 11 genes.
The model file names no subsystems; reactions are grouped by the subsystem or pathway that their identifiers have in BiGG, VMH, KEGG or MetaCyc, so a group may be only a fragment of its pathway.

1. Glycolaldehyde dehydrogenase, EC 1.2.1.21
   Glycolaldehyde + H2O + Nicotinamide adenine dinucleotide → Glycolate + 2 H+ + Nicotinamide adenine dinucleotide - reduced  (cytosol)
   Genes: WP_040608927.1

2. 2-amino-4-hydroxy-6-hydroxymethyldihydropteridine diphosphokinase
   ATP + 2 Amino 4 hydroxy 6 hydroxymethyl 7 8 dihydropteridine → AMP + H+ + 2 Amino 4 hydroxy 6 hydroxymethyl 7 8 dihydropteridine diphosphate  (cytosol)
   Genes: WP_009806507.1

3. Dihydropteroate synthase, EC 2.5.1.15
   4-Aminobenzoate + 2 Amino 4 hydroxy 6 hydroxymethyl 7 8 dihydropteridine diphosphate → Dihydropteroate + Diphosphate  (cytosol)
   Genes: WP_009805624.1 or WP_009806507.1

4. Methylenetetrahydrofolate dehydrogenase (NADP), EC 1.5.1.5
   5,10-Methylenetetrahydrofolate + Nicotinamide adenine dinucleotide phosphate ⇌ 5,10-Methenyltetrahydrofolate + Nicotinamide adenine dinucleotide phosphate - reduced  (cytosol)
   Genes: WP_009807349.1

5. Methenyltetrahydrofolate cyclohydrolase, EC 3.5.4.9
   H2O + 5,10-Methenyltetrahydrofolate ⇌ 10-Formyltetrahydrofolate + H+  (cytosol)
   Genes: WP_009807348.1 or WP_009807349.1

6. Tetrahydrofolate aminomethyltransferase, EC 2.1.2.10
   H2O + 5,10-Methenyltetrahydrofolate → 5-Formyltetrahydrofolate + H+  (cytosol)
   Genes: WP_009805505.1

7. Aminomethyltransferase, EC 2.1.2.10
   5-Formyltetrahydrofolate + H+ → H2O + 5,10-Methenyltetrahydrofolate  (cytosol)
   Genes: WP_009806114.1 or WP_009806222.1

8. 5 formethyltetrahydrofolate cyclo ligase, EC 6.3.3.2
   5-Formyltetrahydrofolate + ATP → ADP + 5,10-Methenyltetrahydrofolate + Phosphate  (cytosol)
   Genes: WP_009806222.1

9. 5-Formyltetrahydrofolate, EC 2.1.2.5
   5-Formyltetrahydrofolate + L-Glutamate + H+ → 5,6,7,8-Tetrahydrofolate + N-Formyl-L-glutamate  (cytosol)

10. Formate-tetrahydrofolate ligase, EC 6.3.4.3
   ATP + Formate + 5,6,7,8-Tetrahydrofolate → 10-Formyltetrahydrofolate + ADP + Phosphate  (cytosol)
   Genes: WP_009807348.1

11. Methylenetetrahydrofolate dehydrogenase  NAD, EC 1.5.1.15
   5,10-Methylenetetrahydrofolate + Nicotinamide adenine dinucleotide → 5,10-Methenyltetrahydrofolate + Nicotinamide adenine dinucleotide - reduced  (cytosol)
   Genes: WP_040609344.1

12. 5,10-methylenetetrahydrofolate reductase (NADH), EC 1.5.1.20
   2 H+ + 5,10-Methylenetetrahydrofolate + Nicotinamide adenine dinucleotide - reduced → 5-Methyltetrahydrofolate + Nicotinamide adenine dinucleotide  (cytosol)
   Genes: WP_009804407.1

13. 5,10-methylenetetrahydrofolate reductase (NADH), EC 1.5.1.20
   H+ + 5,10-Methylenetetrahydrofolate + Nicotinamide adenine dinucleotide - reduced → 5-Methyltetrahydrofolate + Nicotinamide adenine dinucleotide  (cytosol)
   Genes: WP_009804407.1

14. Dihydrofolate reductase
   7,8-Dihydrofolate + Nicotinamide adenine dinucleotide phosphate ⇌ Nicotinamide adenine dinucleotide phosphate - reduced + Folate  (cytosol)
   Genes: WP_040609985.1

15. Folate reductase, EC 1.5.1.3
   Nicotinamide adenine dinucleotide phosphate - reduced + Folate → 7,8-Dihydrofolate + Nicotinamide adenine dinucleotide phosphate  (cytosol)
   Genes: WP_040609985.1

Subsystem: Folate Metabolism